Protein neddylation in Plasmodium fragile

Class: Protein modification. Proteins placed by automatic annotation (unreviewed entries).

Other members. Genes: AK88_01232 (A0A0D9QTS1)
